# Thiamine metabolism - Kosakonia radicincitans
KEGG pathway krd00730
Organism: Kosakonia radicincitans (Prokaryotes > Bacteria > Enterobacteria > Kosakonia)
The steps and any description are KEGG's general ones. This genome's genes are matched to them by orthology.
Class: Metabolism > Metabolism of cofactors and vitamins

Thiamine biosynthesis, prokaryotes, AIR (+ DXP/tyrosine) => TMP/TPP (module M00127, complete in this genome):
1) Sulfur-carrier protein => Adenylyl-[sulfur-carrier protein]. Sulfur-carrier protein + ATP <=> Adenylyl-[sulfur-carrier protein] + Diphosphate (R07459, EC 2.7.7.73). Catalysed by sulfur carrier protein ThiS adenylyltransferase: A3780_25975.
2) Adenylyl-[sulfur-carrier protein] => Thiocarboxy-[sulfur-carrier protein]. [Enzyme]-S-sulfanylcysteine + Adenylyl-[sulfur-carrier protein] + Reduced acceptor <=> AMP + Thiocarboxy-[sulfur-carrier protein] + [Enzyme]-cysteine + Acceptor (R07461, EC 2.8.1.4). Catalysed by tRNA uracil 4-sulfurtransferase: A3780_04495.
3) New starting compound: L-Tyrosine => Iminoglycine. L-Tyrosine + S-Adenosyl-L-methionine + Reduced acceptor <=> Iminoglycine + 4-Cresol + 5'-Deoxyadenosine + L-Methionine + Acceptor (R10246, EC 4.1.99.19). Catalysed by 2-iminoacetate synthase: thiH (A3780_25960).
4) 1-Deoxy-D-xylulose 5-phosphate + Iminoglycine + Thiocarboxy-[sulfur-carrier protein] => 2-[(2R,5Z)-2-Carboxy-4-methylthiazol-5(2H)-ylidene]ethyl phosphate. 1-Deoxy-D-xylulose 5-phosphate + Iminoglycine + Thiocarboxy-[sulfur-carrier protein] <=> 2-[(2R,5Z)-2-Carboxy-4-methylthiazol-5(2H)-ylidene]ethyl phosphate + Sulfur-carrier protein + 2 H2O (R10247, EC 2.8.1.10). Catalysed by thiazole synthase: A3780_25965.
5) 2-[(2R,5Z)-2-Carboxy-4-methylthiazol-5(2H)-ylidene]ethyl phosphate => 2-(2-Carboxy-4-methylthiazol-5-yl)ethyl phosphate. Reaction R09977. No gene is listed for this step.
6) New starting compound: Aminoimidazole ribotide => 4-Amino-2-methyl-5-(phosphooxymethyl)pyrimidine. Aminoimidazole ribotide + S-Adenosyl-L-methionine <=> 4-Amino-2-methyl-5-(phosphooxymethyl)pyrimidine + 5'-Deoxyadenosine + L-Methionine + Formate + CO (R03472, EC 4.1.99.17). Catalysed by phosphomethylpyrimidine synthase: A3780_25985.
7) 4-Amino-2-methyl-5-(phosphooxymethyl)pyrimidine => 4-Amino-5-hydroxymethyl-2-methylpyrimidine diphosphate. ATP + 4-Amino-2-methyl-5-(phosphooxymethyl)pyrimidine <=> ADP + 4-Amino-5-hydroxymethyl-2-methylpyrimidine diphosphate (R04509, EC 2.7.4.7). Catalysed by hydroxymethylpyrimidine/phosphomethylpyrimidine kinase: A3780_15200.
8) 4-Amino-5-hydroxymethyl-2-methylpyrimidine diphosphate + 2-(2-Carboxy-4-methylthiazol-5-yl)ethyl phosphate => Thiamin monophosphate. 4-Amino-5-hydroxymethyl-2-methylpyrimidine diphosphate + 2-(2-Carboxy-4-methylthiazol-5-yl)ethyl phosphate <=> Thiamin monophosphate + Diphosphate + CO2 (R10712, EC 2.5.1.3). Catalysed by thiamine-phosphate pyrophosphorylase: A3780_25980.
9) Thiamin monophosphate => Thiamin diphosphate. ATP + Thiamin monophosphate <=> ADP + Thiamin diphosphate (R00617, EC 2.7.4.16). Catalysed by thiamine-monophosphate kinase: A3780_04465.

Thiamine salvage pathway, HMP/HET => TMP (module M00899, complete in this genome):
1) 5-(2-Hydroxyethyl)-4-methylthiazole => 4-Methyl-5-(2-phosphooxyethyl)thiazole. ATP + 5-(2-Hydroxyethyl)-4-methylthiazole <=> ADP + 4-Methyl-5-(2-phosphooxyethyl)thiazole (R04448, EC 2.7.1.50). Catalysed by hydroxyethylthiazole kinase: A3780_15205.
2) New starting compound: 4-Amino-5-hydroxymethyl-2-methylpyrimidine => 4-Amino-2-methyl-5-(phosphooxymethyl)pyrimidine. ATP + 4-Amino-5-hydroxymethyl-2-methylpyrimidine <=> ADP + 4-Amino-2-methyl-5-(phosphooxymethyl)pyrimidine (R03471, EC 2.7.1.49). Catalysed by hydroxymethylpyrimidine/phosphomethylpyrimidine kinase: A3780_15200.
3) 4-Amino-2-methyl-5-(phosphooxymethyl)pyrimidine => 4-Amino-5-hydroxymethyl-2-methylpyrimidine diphosphate. Reaction R04509 (A3780_15200), as in step 7 of module M00127.
4) 4-Amino-5-hydroxymethyl-2-methylpyrimidine diphosphate + 4-Methyl-5-(2-phosphooxyethyl)thiazole => Thiamin monophosphate. 4-Amino-5-hydroxymethyl-2-methylpyrimidine diphosphate + 4-Methyl-5-(2-phosphooxyethyl)thiazole <=> Diphosphate + Thiamin monophosphate (R03223, EC 2.5.1.3). Catalysed by thiamine-phosphate pyrophosphorylase: A3780_25980.

Further reactions:
Thiamin monophosphate => Thiamine. Thiamin monophosphate + H2O <=> Thiamine + Orthophosphate (R02135, EC 3.1.3.1, 3.1.3.100). Catalysed by alkaline phosphatase: A3780_04200; ribosome biogenesis GTPase / thiamine phosphate phosphatase: A3780_00785.
Thiamin diphosphate => Thiamin monophosphate. Thiamin diphosphate + H2O <=> Thiamin monophosphate + Orthophosphate (R00615, EC 3.6.1.-). Catalysed by ribosome biogenesis GTPase / thiamine phosphate phosphatase: A3780_00785.
Thiamin diphosphate => Thiamin triphosphate. Thiamin diphosphate + ADP <=> Thiamin triphosphate + AMP (R11319, EC 2.7.4.3). Catalysed by adenylate kinase: adk (A3780_04890).
Thiamine => Thiamin monophosphate. ATP + Thiamine <=> ADP + Thiamin monophosphate (R02134, EC 2.7.1.89). Catalysed by thiamine kinase: thiK (A3780_08860).
D-Glyceraldehyde 3-phosphate + Pyruvate => 1-Deoxy-D-xylulose 5-phosphate. Pyruvate + D-Glyceraldehyde 3-phosphate <=> 1-Deoxy-D-xylulose 5-phosphate + CO2 (R05636, EC 2.2.1.7). Catalysed by 1-deoxy-D-xylulose-5-phosphate synthase: A3780_04480.
[Enzyme]-cysteine + L-Cysteine => [Enzyme]-S-sulfanylcysteine. [Enzyme]-cysteine + L-Cysteine <=> [Enzyme]-S-sulfanylcysteine + L-Alanine (R07460, EC 2.8.1.7). Catalysed by cysteine desulfurase: nifS (A3780_10685), A3780_17225.

Modules complete in this genome:
Thiamine biosynthesis, prokaryotes, AIR (+ DXP/tyrosine) => TMP/TPP (M00127)
Thiamine salvage pathway, HMP/HET => TMP (M00899)
